Organism: Tepidibacillus fermentans. Proteins placed by automatic annotation (unreviewed entries).

Sub-pathway: FMN from riboflavin (ATP route)
Step 1 of 1: riboflavin kinase (EC 2.7.1.26); FAD synthase (EC 2.7.7.2). Genes: EDD72_10771 (A0A4R3KHV9)
  riboflavin + ATP = FMN + ADP + H(+) [RHEA:14357]
  FMN + ATP + H(+) = FAD + diphosphate [RHEA:17237]

Pathway: FMN biosynthesis (cofactor biosynthesis) in Tepidibacillus fermentans.
